Glycerol degradation via glycerol kinase pathway in Mageeibacillus indolicus UPII9-5

Class: Polyol metabolism. Proteins placed by automatic annotation (unreviewed entries).

Sub-pathway: sn-glycerol 3-phosphate from glycerol
Step 1 of 1: glycerol kinase (EC 2.7.1.30). Genes: glpK (HMPREF0868_0596, D3R162)
  glycerol + ATP = sn-glycerol 3-phosphate + ADP + H(+) [RHEA:21644]
